A KEGG organism pathway
Organism: Nocardia iowensis (Prokaryotes > Bacteria > Actinomycetota > Nocardia)
Genes are placed on KEGG's reference pathway by orthology. The organism may not use every step.

## Reaction sequence 1 (genes listed for only part of it)
Step 1: Tetrahydrofolate <=> 5,10-Methylenetetrahydrofolate. 5,10-Methylenetetrahydrofolate + Glycine + H2O <=> Tetrahydrofolate + L-Serine (R00945, EC 2.1.2.1). Catalysed by glycine hydroxymethyltransferase: KV110_35405.
Step 2: 5,10-Methylenetetrahydrofolate <=> 5,10-Methenyltetrahydrofolate. 5,10-Methylenetetrahydrofolate + NADP+ <=> 5,10-Methenyltetrahydrofolate + NADPH (R01220, EC 1.5.1.5). Catalysed by methylenetetrahydrofolate dehydrogenase (NADP+) / methenyltetrahydrofolate cyclohydrolase: KV110_26530.
Step 3: 5,10-Methenyltetrahydrofolate <=> 10-Formyltetrahydrofolate. 5,10-Methenyltetrahydrofolate + H2O <=> 10-Formyltetrahydrofolate + H+ (R01655, EC 3.5.4.9). Catalysed by methylenetetrahydrofolate dehydrogenase (NADP+) / methenyltetrahydrofolate cyclohydrolase: KV110_26530; methenyltetrahydrofolate cyclohydrolase: KV110_26465.
Step 4: 10-Formyltetrahydrofolate <=> Tetrahydrofolate. Reaction R00943. No gene is listed for this step.

## Further reactions
5-Methyltetrahydrofolate <=> Tetrahydrofolate. 5-Methyltetrahydrofolate + L-Homocysteine <=> Tetrahydrofolate + L-Methionine (R00946, EC 2.1.1.13). Catalysed by 5-methyltetrahydrofolate--homocysteine methyltransferase: metH (KV110_26285).
Tetrahydrofolate <=> 5,10-Methylenetetrahydrofolate. [Protein]-S8-aminomethyldihydrolipoyllysine + Tetrahydrofolate <=> Dihydrolipoylprotein + 5,10-Methylenetetrahydrofolate + Ammonia (R04125, EC 2.1.2.10). Catalysed by glycine cleavage system T protein (aminomethyltransferase): gcvT (KV110_11325).
5,10-Methylenetetrahydrofolate <=> Dihydrofolate. dUMP + 5,10-Methylenetetrahydrofolate <=> Dihydrofolate + dTMP (R02101, EC 2.1.1.45). Catalysed by thymidylate synthase: KV110_36970.
Dihydrofolate <=> Tetrahydrofolate. Tetrahydrofolate + NAD+ <=> Dihydrofolate + NADH + H+ (R00936, EC 1.5.1.3). Catalysed by dihydrofolate reductase: KV110_36975.
Dihydrofolate <=> Tetrahydrofolate. Tetrahydrofolate + NADP+ <=> Dihydrofolate + NADPH + H+ (R00939, EC 1.5.1.3). Catalysed by dihydrofolate reductase: KV110_36975.
5,10-Methylenetetrahydrofolate => 5-Methyltetrahydrofolate. 5-Methyltetrahydrofolate + NAD+ <=> 5,10-Methylenetetrahydrofolate + NADH + H+ (R07168, EC 1.5.1.54). Catalysed by methylenetetrahydrofolate reductase (NADH): KV110_11585.
5,10-Methenyltetrahydrofolate => Folinic acid. Folinic acid <=> 5,10-Methenyltetrahydrofolate + H2O (R02300, EC 2.1.2.10). Catalysed by glycine cleavage system T protein (aminomethyltransferase): gcvT.
Folinic acid => 5,10-Methenyltetrahydrofolate. ATP + Folinic acid + H+ <=> ADP + Orthophosphate + 5,10-Methenyltetrahydrofolate (R02301, EC 6.3.3.2). Catalysed by 5-formyltetrahydrofolate cyclo-ligase: KV110_36665.
5,10-Methenyltetrahydrofolate => Tetrahydrofolate. 5'-Phosphoribosylglycinamide + 5,10-Methenyltetrahydrofolate + H2O <=> 5'-Phosphoribosyl-N-formylglycinamide + Tetrahydrofolate (R04326, EC 2.1.2.2). Catalysed by phosphoribosylglycinamide formyltransferase 1: purN (KV110_36835).
10-Formyltetrahydrofolate => Tetrahydrofolate. 10-Formyltetrahydrofolate + H2O <=> Formate + Tetrahydrofolate (R00944, EC 3.5.1.10). Catalysed by formyltetrahydrofolate deformylase: purU (KV110_38200).
10-Formyltetrahydrofolate => Tetrahydrofolate. L-Methionyl-tRNA + 10-Formyltetrahydrofolate <=> Tetrahydrofolate + N-Formylmethionyl-tRNA (R03940, EC 2.1.2.9). Catalysed by methionyl-tRNA formyltransferase: KV110_04545, fmt (KV110_27435).
10-Formyltetrahydrofolate <=> Tetrahydrofolate. 10-Formyltetrahydrofolate + 5'-Phosphoribosylglycinamide <=> Tetrahydrofolate + 5'-Phosphoribosyl-N-formylglycinamide (R04325, EC 2.1.2.2). Catalysed by phosphoribosylglycinamide formyltransferase 1: purN.
10-Formyltetrahydrofolate <=> Tetrahydrofolate. 10-Formyltetrahydrofolate + 1-(5'-Phosphoribosyl)-5-amino-4-imidazolecarboxamide <=> Tetrahydrofolate + 1-(5'-Phosphoribosyl)-5-formamido-4-imidazolecarboxamide (R04560, EC 2.1.2.3). Catalysed by phosphoribosylaminoimidazolecarboxamide formyltransferase / IMP cyclohydrolase: purH (KV110_36830).
Folate => Tetrahydrofolate. Tetrahydrofolate + 2 NAD+ <=> Folate + 2 NADH + 2 H+ (R00937, EC 1.5.1.3). Catalysed by dihydrofolate reductase: KV110_36975.
Folate => Tetrahydrofolate. Tetrahydrofolate + 2 NADP+ <=> Folate + 2 NADPH + 2 H+ (R00940, EC 1.5.1.3). Catalysed by dihydrofolate reductase: KV110_36975.
Folate <=> Dihydrofolate. Dihydrofolate + NAD+ <=> Folate + NADH + H+ (R02235, EC 1.5.1.3). Catalysed by dihydrofolate reductase: KV110_36975.
Folate <=> Dihydrofolate. Dihydrofolate + NADP+ <=> Folate + NADPH + H+ (R02236, EC 1.5.1.3). Catalysed by dihydrofolate reductase: KV110_36975.

This pathway is One carbon pool by folate - Nocardia iowensis.
KEGG pathway nie00670
Class: Metabolism > Metabolism of cofactors and vitamins

## Modules complete in this genome
Tetrahydrofolate biosynthesis, GTP => THF (M00126)
Methionine degradation (M00035)
Cysteine biosynthesis, homocysteine + serine => cysteine (M00338)
Glycine cleavage system (M00621)
